# Viral life cycle - HIV-1 - Halosimplex rubrum
KEGG pathway hrr03250
Organism: Halosimplex rubrum (Prokaryotes > Archaea > Methanobacteriota > Halosimplex)
Genes are placed on KEGG's reference pathway by orthology. The organism may not use every step.
Class: Genetic Information Processing > Information processing in viruses

[Genes]
  HZS55_19650: peptidylprolyl isomerase [K03767; EC 5.2.1.8]
  HZS55_03020: DNA-directed RNA polymerase, subunit E'' [K15171]
  HZS55_00960: transcription elongation factor Spt5 [K15172]
